Pyruvate oxidation in Candidatus Methylopumilus turicensis MMS-10A-171

Genome GCF_000953015.1 (Betaproteobacteria); 2 of 10 orthologous groups present.

- AceF, Pyruvate/2-oxoglutarate dehydrogenase complex, dihydrolipoamide acyltransferase (E2) component (COG0508; EC 2.3.1.12): BN1209_RS06325 (WP_045751426.1, 444 aa), BN1209_RS06330 (WP_045751427.1, 593 aa)
- AceE, Pyruvate dehydrogenase complex, dehydrogenase (E1) component (COG2609; EC 1.2.4.1): BN1209_RS06320 (WP_045751425.1, 884 aa)
Not found in this genome: AcoB (COG0022), PorA (COG0674), PorB (COG1013), PorG (COG1014), AcoA (COG1071), PorD (COG1144), PflD (COG1882), PDC1 (COG3961)
